# CRTAM
Organism: Macaca mulatta

Receptors in cell-cell communication lists:
1. CADM1: listed by ConnectomeDB2025; inferred from the human pair; PMID 16091383, 30131958